A KEGG organism pathway
Organism: Providencia stuartii MRSN 2154 (Prokaryotes > Bacteria > Enterobacteria > Providencia)
Genes are placed on KEGG's reference pathway by orthology. The organism may not use every step.

Genes
* S70_18400: flagellar basal-body protein [K02408]
* fliF (S70_18395): flagellar MS-ring protein [K02409]
* fliG (S70_18390): flagellar motor switch protein G [K02410]
* fliH (S70_18385): flagellar assembly protein H [K02411]
* fliI (S70_18380): flagellum-specific ATP synthase [K02412; EC 7.4.2.8]
* fliJ (S70_18375): flagellar biosynthesis chaperone [K02413]
* S70_18370: flagellar hook-length control protein FliK [K02414]
* fliL (S70_18365): flagellar basal body-associated protein FliL [K02415]
* fliM (S70_18360): flagellar motor switch protein FliM [K02416]
* fliN (S70_18355): flagellar motor switch protein FliN [K02417]
* S70_18350: protein mopB [K02418]
* S70_18345: flagellar biosynthesis protein FliP [K02419]
* S70_18340: flagellar biosynthesis protein FliQ [K02420]
* fliR (S70_18335): flagellar biosynthesis protein FliR [K02421]
* flhA (S70_18180): flagellar biosynthesis protein FlhA [K02400]
* flhB (S70_18175): flagellar biosynthesis protein FlhB [K02401]
* S70_18195: flagellar basal-body periplasmic P ring assembly protein [K02386]
* flgB (S70_18200): flagellar basal body rod protein FlgB [K02387]
* S70_18205: flagellar basal-body rod cell-proximal protein [K02388]
* S70_18210: basal-body rod modification protein [K02389]
* flgE (S70_18215): flagellar hook protein FlgE [K02390]
* S70_18220: flagellar basal-body rod protein FlgF [K02391]
* S70_18225: flagellar basal-body rod protein [K02392]
* flgH (S70_18230): flagellar basal body L-ring protein [K02393]
* flgI (S70_18235): flagellar basal body P-ring protein [K02394]
* flgJ (S70_18240): flagellar rod assembly protein/muramidase FlgJ [K02395]
* S70_18245: flagellar hook-associated protein 1 [K02396]
* S70_18250: flagellar hook-associated protein 3 [K02397]
* S70_18435: flagellin 1 [K02406]
* S70_18425: filament capping protein [K02407]
* fliS (S70_18420): flagellar protein FliS [K02422]
* S70_18415: flagella protein [K02423]
* S70_18115: flagellar motor protein MotA [K02556]
* S70_18120: motility protein B [K02557]
* S70_18190: anti-sigma28 factor [K02398]
* S70_18185: flagellar biosynthesis protein FlgN [K02399]
* S70_17875: flagella biosynthesis protein FliZ [K02425]
* S70_14515: RNA polymerase sigma factor RpoD [K03086]
* S70_18105: transcriptional activator FlhD [K02403]
* S70_18110: transcriptional activator FlhC [K02402]
* S70_14065: RNA polymerase factor sigma-54 [K03092]
* fliA (S70_18440): flagellar biosynthesis sigma factor [K02405]

This pathway is Flagellar assembly - Providencia stuartii MRSN 2154.
KEGG pathway psi02040
Class: Cellular Processes > Cell motility
